One subsystem of AGORA2 Clostridium sartagoforme AAU1, a genome-scale metabolic model of Clostridium sartagoforme AAU1, version 2.01: 10 reactions and 14 genes.

1. aconitase (half-reaction A, Citrate hydro-lyase), EC 4.2.1.3
   Citrate <-> cis-Aconitate + H2O  (cytosol)
   Genes: g.31085.CDS.1163 and unknown gene
   MetaNetX MNXR443

2. aconitase (half-reaction B, Isocitrate hydro-lyase), EC 4.2.1.3
   cis-Aconitate + H2O <-> Isocitrate  (cytosol)
   Genes: g.31085.CDS.1163 and unknown gene
   MetaNetX MNXR30609

3. Isocitrate Dehydrogenase (NADP), EC 1.1.1.42
   Isocitrate + NADP+ -> 2-Oxoglutarate + CO2 + NADPH  (cytosol)
   Genes: 1202534.3.1836_7.peg

4. ITP oxaloacetate carboxy lyase adding ITP phosphoenolpyruvate forming, irreversible
   ITP(3-) + Oxaloacetate -> CO2 + IDP(3-) + Phosphoenolpyruvate  (cytosol)
   Genes: g.31085.CDS.322

5. 2-oxoglutarate synthase (irreversible)
   CO2 + Reduced ferredoxin + Succinyl-CoA -> 2-Oxoglutarate + CoA + Oxidized ferredoxin + H+  (cytosol)
   Genes: 1202534.3.1916_15.peg or 1202534.3.1917_14.peg or 1202534.3.631_17.peg or 1202534.3.632_15.peg or 1202534.3.633_14.peg or 1202534.3.634_16.peg

6. phosphoenolpyruvate carboxykinase, EC 4.1.1.49
   ATP + Oxaloacetate -> ADP + CO2 + Phosphoenolpyruvate  (cytosol)
   Genes: 1202534.3.1728_20.peg

7. fumarate reductase, EC 1.3.99.1
   2-Demethylmenaquinol 8 + Fumarate -> 2-Demethylmenaquinone 8 + Succinate  (cytosol)
   Genes: (g.31085.CDS.1690 or g.31085.CDS.1608) and unknown genes
   MetaNetX MNXR69006

8. succinate dehydrogenase, EC 1.3.5.2
   FAD + Succinate <-> FADH2 + Fumarate  (cytosol)
   Genes: g.31085.CDS.1608 or g.31085.CDS.1690
   MetaNetX MNXR82874

9. fumarate reductase, EC 1.3.99.1
   Fumarate + Ubiquinol-8 -> Ubiquinone-8 + Succinate  (cytosol)

10. Fumarase, EC 4.2.1.2
   Fumarate + H2O <-> L-malate  (cytosol)
   Genes: 1202534.3.359.peg or 1202534.3.360.peg
   Rhea 12463; KEGG R01082; MetaNetX MNXR99705

Genes: g.31085.CDS.1163, g.31085.CDS.1690, g.31085.CDS.1608, 1202534.3.359.peg, 1202534.3.360.peg, 1202534.3.1836_7.peg, g.31085.CDS.322, 1202534.3.1916_15.peg, 1202534.3.1917_14.peg, 1202534.3.631_17.peg, 1202534.3.632_15.peg, 1202534.3.633_14.peg, 1202534.3.634_16.peg, 1202534.3.1728_20.peg

Subsystem: Citric acid cycle